A KEGG organism pathway
Organism: Qipengyuania psychrotolerans (Prokaryotes > Bacteria > Alphaproteobacteria > Qipengyuania)
The steps and any description are KEGG's general ones. This genome's genes are matched to them by orthology.

Reaction sequence 1 (genes listed for only part of it):
1) D-Glyceraldehyde 3-phosphate + Pyruvate <=> 1-Deoxy-D-xylulose 5-phosphate. Pyruvate + D-Glyceraldehyde 3-phosphate <=> 1-Deoxy-D-xylulose 5-phosphate + CO2 (R05636, EC 2.2.1.7). Catalysed by 1-deoxy-D-xylulose-5-phosphate synthase: dxs (K3166_12375).
2) 1-Deoxy-D-xylulose 5-phosphate => 2-C-Methyl-D-erythritol 4-phosphate. 2-C-Methyl-D-erythritol 4-phosphate + NADP+ <=> 1-Deoxy-D-xylulose 5-phosphate + NADPH + H+ (R05688, EC 1.1.1.267). Catalysed by 1-deoxy-D-xylulose-5-phosphate reductoisomerase: dxr (K3166_08035).
3) 2-C-Methyl-D-erythritol 4-phosphate => 4-(Cytidine 5'-diphospho)-2-C-methyl-D-erythritol. 2-C-Methyl-D-erythritol 4-phosphate + CTP <=> 4-(Cytidine 5'-diphospho)-2-C-methyl-D-erythritol + Diphosphate (R05633, EC 2.7.7.60). Catalysed by 2-C-methyl-D-erythritol 4-phosphate cytidylyltransferase / 2-C-methyl-D-erythritol 2,4-cyclodiphosphate synthase: K3166_06145.
4) 4-(Cytidine 5'-diphospho)-2-C-methyl-D-erythritol => 2-Phospho-4-(cytidine 5'-diphospho)-2-C-methyl-D-erythritol. 4-(Cytidine 5'-diphospho)-2-C-methyl-D-erythritol + ATP <=> 2-Phospho-4-(cytidine 5'-diphospho)-2-C-methyl-D-erythritol + ADP (R05634, EC 2.7.1.148). Catalysed by 4-diphosphocytidyl-2-C-methyl-D-erythritol kinase: K3166_05580.
5) 2-Phospho-4-(cytidine 5'-diphospho)-2-C-methyl-D-erythritol => 2-C-Methyl-D-erythritol 2,4-cyclodiphosphate. 2-Phospho-4-(cytidine 5'-diphospho)-2-C-methyl-D-erythritol <=> 2-C-Methyl-D-erythritol 2,4-cyclodiphosphate + CMP (R05637, EC 4.6.1.12). Catalysed by 2-C-methyl-D-erythritol 4-phosphate cytidylyltransferase / 2-C-methyl-D-erythritol 2,4-cyclodiphosphate synthase: K3166_06145.
6) 2-C-Methyl-D-erythritol 2,4-cyclodiphosphate => 1-Hydroxy-2-methyl-2-butenyl 4-diphosphate. 2-C-Methyl-D-erythritol 2,4-cyclodiphosphate + 2 Reduced ferredoxin <=> 1-Hydroxy-2-methyl-2-butenyl 4-diphosphate + H2O + 2 Oxidized ferredoxin (R08689, EC 1.17.7.1). Catalysed by (E)-4-hydroxy-3-methylbut-2-enyl-diphosphate synthase: ispG (K3166_00990). Alternatively: 1-Hydroxy-2-methyl-2-butenyl 4-diphosphate + H2O + Oxidized flavodoxin <=> 2-C-Methyl-D-erythritol 2,4-cyclodiphosphate + Reduced flavodoxin (R10859, EC 1.17.7.3). Catalysed by (E)-4-hydroxy-3-methylbut-2-enyl-diphosphate synthase: ispG.
7) 1-Hydroxy-2-methyl-2-butenyl 4-diphosphate => Isopentenyl diphosphate. 1-Hydroxy-2-methyl-2-butenyl 4-diphosphate + 2 Reduced ferredoxin + 2 H+ <=> Isopentenyl diphosphate + 2 Oxidized ferredoxin + H2O (R05884, EC 1.17.7.4). Catalysed by 4-hydroxy-3-methylbut-2-en-1-yl diphosphate reductase: ispH (K3166_09250).
8) Isopentenyl diphosphate <=> Dimethylallyl diphosphate. Reaction R01123. No gene is listed for this step.

Reaction sequence 2 (genes listed for only part of it):
1) Dimethylallyl diphosphate + Isopentenyl diphosphate => Geranyl diphosphate. Dimethylallyl diphosphate + Isopentenyl diphosphate <=> Diphosphate + Geranyl diphosphate (R01658, EC 2.5.1.1). Catalysed by farnesyl diphosphate synthase: K3166_04900.
2) Geranyl diphosphate + Isopentenyl diphosphate => trans,trans-Farnesyl diphosphate. Geranyl diphosphate + Isopentenyl diphosphate <=> Diphosphate + trans,trans-Farnesyl diphosphate (R02003, EC 2.5.1.10). Catalysed by farnesyl diphosphate synthase: K3166_04900.
3) trans,trans-Farnesyl diphosphate + Isopentenyl diphosphate => Geranylgeranyl diphosphate. Reaction R02061. No gene is listed for this step.

Further reactions:
- Acetyl-CoA <=> Acetoacetyl-CoA. 2 Acetyl-CoA <=> CoA + Acetoacetyl-CoA (R00238, EC 2.3.1.16, 2.3.1.9). Catalysed by acetyl-CoA C-acetyltransferase: K3166_05780, K3166_07770, K3166_08905, K3166_11280; acetyl-CoA acyltransferase: K3166_12025.
- 1-Hydroxy-2-methyl-2-butenyl 4-diphosphate => Dimethylallyl diphosphate. Dimethylallyl diphosphate + 2 Oxidized ferredoxin + H2O <=> 1-Hydroxy-2-methyl-2-butenyl 4-diphosphate + 2 Reduced ferredoxin + 2 H+ (R08210, EC 1.17.7.4). Catalysed by 4-hydroxy-3-methylbut-2-en-1-yl diphosphate reductase: ispH.
- trans,trans-Farnesyl diphosphate => di-trans,poly-cis-Undecaprenyl diphosphate. trans,trans-Farnesyl diphosphate + 8 Isopentenyl diphosphate <=> di-trans,poly-cis-Undecaprenyl diphosphate + 8 Diphosphate (R06447, EC 2.5.1.31). Catalysed by undecaprenyl diphosphate synthase: uppS (K3166_08045).
- trans,trans-Farnesyl diphosphate => all-trans-Octaprenyl diphosphate. trans,trans-Farnesyl diphosphate + 5 Isopentenyl diphosphate <=> all-trans-Octaprenyl diphosphate + 5 Diphosphate (R09248, EC 2.5.1.90). Catalysed by octaprenyl-diphosphate synthase: K3166_08155.

The pathway described above: Terpenoid backbone biosynthesis - Qipengyuania psychrotolerans
KEGG pathway qps00900
Class: Metabolism > Metabolism of terpenoids and polyketides
